Malonyl-CoA biosynthesis in Sciurus vulgaris

Class: Lipid metabolism. Proteins placed by automatic annotation (unreviewed entries).

Sub-pathway: malonyl-CoA from acetyl-CoA
Step 1 of 1: acetyl-CoA carboxylase (EC 6.4.1.2). Genes: ACACB (A0A8D2AYZ4), ACACA (A0A8D2B4M2)
  hydrogencarbonate + acetyl-CoA + ATP = malonyl-CoA + ADP + phosphate + H(+) [RHEA:11308]
